Protein homeostasis > protein quality control > ER Quality Control (ERQC) machinery > BiP chaperone system
Sequoiadendron giganteum, MapMan bin assignment (PLAZA 5.0)

Identifier: 19.1.1.2
Parent bin: Protein homeostasis > protein quality control > ER Quality Control (ERQC) machinery
Child terms with annotated genes: Protein homeostasis > protein quality control > ER Quality Control (ERQC) machinery > BiP chaperone system > ERdj3B-BiP-SDF2 chaperone complex (3); Protein homeostasis > protein quality control > ER Quality Control (ERQC) machinery > BiP chaperone system > co-chaperone (ERdj3a) (1); Protein homeostasis > protein quality control > ER Quality Control (ERQC) machinery > BiP chaperone system > co-chaperone (P58/ERdj6) (1); Protein homeostasis > protein quality control > ER Quality Control (ERQC) machinery > BiP chaperone system > co-chaperone (ERdj7) (1); Protein homeostasis > protein quality control > ER Quality Control (ERQC) machinery > BiP chaperone system > nucleotide exchange factor (Grp170) (1); Protein homeostasis > protein quality control > ER Quality Control (ERQC) machinery > BiP chaperone system > nucleotide exchange factor (Sil1) (2)

Protein homeostasis > protein quality control > ER Quality Control (ERQC) machinery > BiP chaperone system > ERdj3B-BiP-SDF2 chaperone complex (3):
SEGI_21898, SEGI_01700, SEGI_10547

Protein homeostasis > protein quality control > ER Quality Control (ERQC) machinery > BiP chaperone system > co-chaperone (ERdj3a) (1):
SEGI_31782

Protein homeostasis > protein quality control > ER Quality Control (ERQC) machinery > BiP chaperone system > co-chaperone (P58/ERdj6) (1):
SEGI_03688

Protein homeostasis > protein quality control > ER Quality Control (ERQC) machinery > BiP chaperone system > co-chaperone (ERdj7) (1):
SEGI_04021

Protein homeostasis > protein quality control > ER Quality Control (ERQC) machinery > BiP chaperone system > nucleotide exchange factor (Grp170) (1):
SEGI_12005

Protein homeostasis > protein quality control > ER Quality Control (ERQC) machinery > BiP chaperone system > nucleotide exchange factor (Sil1) (2):
SEGI_34276, SEGI_37385
